Organism: Oreochromis aureus. Proteins placed by automatic annotation (unreviewed entries).

Other members. Genes: CYP7A1 (A0A668U2U6)

Pathway: bile acid biosynthesis (lipid metabolism) in Oreochromis aureus.
